Tetrahydrofolate interconversion in Sharpea porci

Class: One-carbon metabolism. Proteins placed by automatic annotation (unreviewed entries).

Member: glycine hydroxymethyltransferase (EC 2.1.2.1). Genes: glyA (FYJ79_08990, A0A844FWD8)
  (6R)-5,10-methylene-5,6,7,8-tetrahydrofolate + glycine + H2O = (6S)-5,6,7,8-tetrahydrofolate + L-serine [RHEA:15481]
Member: methylenetetrahydrofolate reductase (NADH) (EC 1.5.1.54); methylenetetrahydrofolate reductase [NAD(P)H] (EC 1.5.1.20). Genes: metF (FYJ79_00835, A0A844FR86)
  (6S)-5-methyl-5,6,7,8-tetrahydrofolate + NAD(+) = (6R)-5,10-methylene-5,6,7,8-tetrahydrofolate + NADH + H(+) [RHEA:19821]
Member: formate--tetrahydrofolate ligase (EC 6.3.4.3). Genes: fhs (FYJ79_07205, A0A844FVC4)
  (6S)-5,6,7,8-tetrahydrofolate + formate + ATP = (6R)-10-formyltetrahydrofolate + ADP + phosphate [RHEA:20221]
Member: methenyltetrahydrofolate cyclohydrolase (EC 3.5.4.9); methylenetetrahydrofolate dehydrogenase (NADP(+)) (EC 1.5.1.5). Genes: folD (FYJ79_06040, A0A844FTX1)
  (6R)-5,10-methenyltetrahydrofolate + H2O = (6R)-10-formyltetrahydrofolate + H(+) [RHEA:23700]
  (6R)-5,10-methylene-5,6,7,8-tetrahydrofolate + NADP(+) = (6R)-5,10-methenyltetrahydrofolate + NADPH [RHEA:22812]
